Organism: Gallus gallus

Inferred computationally, by protein orthology, from the curated human pathway; names of forms and residue numbers follow that pathway's proteins.

Steps:

1. RUNX1 binds FOXP3
FOXP4 + RUNX1:CBFB => RUNX1:CBFB:FOXP3
Takes place in: nucleoplasm
Where:
  RUNX1:CBFB = complex of RUNX1, CBFB
  RUNX1:CBFB:FOXP3 = complex of FOXP4, RUNX1:CBFB
Evidence (PubMed): 17377532

Genes (3): CBFB, FOXP4, RUNX1

Name of the pathway: RUNX1 and FOXP3 control the development of regulatory T lymphocytes (Tregs)
Reactome R-GGA-8877330; GO: regulation of regulatory T cell differentiation (GO:0045589)

Part of: Transcriptional regulation by RUNX1

Evidence (PubMed): 10837065, 15032588, 16873067, 25742728, 11526392, 10533284, 17377532, 12220513, 19800266